Organism: Setaria italica
Source: MapMan bin assignment (PLAZA 5.0)

Genes assigned to this bin (5):
Seita.7G196500, Seita.9G333300, Seita.9G481900, Seita.9G575100, Seita.9G575700

MapMan bin: Amino acid metabolism > biosynthesis > aspartate family > aspartate-derived amino acids > isoleucine > valine/leucine/isoleucine aminotransferase
Identifier: 4.1.2.2.8.6
Parent bin: Amino acid metabolism > biosynthesis > aspartate family > aspartate-derived amino acids > isoleucine
